One subsystem of EMBL GEMs Niabella soli DSM 19437 JS13 8 DSM 19437, a genome-scale metabolic model of Niabella soli DSM 19437 JS13 8 DSM 19437: 6 reactions and 3 genes.
The model file names no subsystems; reactions are grouped by the subsystem or pathway that their identifiers have in BiGG, VMH, KEGG or MetaCyc, so a group may be only a fragment of its pathway.

reaction | equation | compartment | EC | gene rule | PMID
Alpha-glucuronidase, de-branching xylan | H2O + Xylan (4 backbone units, 1 glcur side chain) ⇌ D-Glucuronate + Xylotetraose | cytosol | - | WP_008581949.1 | -
Exo-xylosidase | 3 H2O + Xylotetraose ⇌ 4 D-Xylose | cytosol | - | WP_008586976.1 | -
Exo-xylosidase | 2 H2O + Xylotriose ⇌ 3 D-Xylose | cytosol | - | WP_008586976.1 | -
Exo-xylosidase | H2O + Xylobiose ⇌ 2 D-Xylose | cytosol | - | WP_008586976.1 | -
Xylanase (endo-acting) (extracellular) | H2O + Xylan (12 backbone units, 3 glcur side chain) → Xylan (4 backbone units, 1 glcur side chain) + Xylan (8 backbone units, 2 glcur side chain) | extracellular space | - | WP_008581948.1 | -
Xylanase (endo-acting) (extracellular) | H2O + Xylan (8 backbone units, 2 glcur side chain) → 2 Xylan (4 backbone units, 1 glcur side chain) | extracellular space | - | WP_008581948.1 | -

Subsystem: Xylan Metabolism